Phospholipid metabolism in Actinomyces marmotae

Class: Lipid metabolism. Proteins placed by automatic annotation (unreviewed entries).

Other members. Genes: pgsA (HPC72_06770, A0A6M8B0Y4)
